MapMan bin: Cytoskeleton organisation > microfilament network > actin organisation > regulator protein (CAP1)
Species: Davidia involucrata
Database: MapMan bin assignment (PLAZA 5.0)
Identifier: 20.2.3.2
Parent bin: Cytoskeleton organisation > microfilament network > actin organisation

Genes assigned to this bin (2):
- Dinv42068
- Dinv23526
